Amino acid metabolism > biosynthesis > shikimate family > tryptophan > anthranilate synthase heterodimer > subunit beta
Hordeum vulgare, MapMan bin assignment (PLAZA 5.0)

Identifier: 4.1.5.3.1.2
Parent bin: Amino acid metabolism > biosynthesis > shikimate family > tryptophan > anthranilate synthase heterodimer

Genes assigned to this bin (2):
- Horvu_MOREX_2H01G483500
- Horvu_MOREX_3H01G024300
